EMBL GEMs Castellaniella caeni NBRC 101664: Methylglyoxal Metabolism
Organism: Castellaniella caeni NBRC 101664
4 reactions and 3 genes.
The model file names no subsystems; reactions are grouped by the subsystem or pathway that their identifiers have in BiGG, VMH, KEGG or MetaCyc, so a group may be only a fragment of its pathway.

reaction | equation | compartment | EC | gene rule | PMID
MGSA: Methylglyoxal synthase | Dihydroxyacetone phosphate => Methylglyoxal + Phosphate | cytosol | 4.2.3.3 | none (spontaneous) | -
ALR2: Aldose reductase (methylglyoxal) | H+ + Methylglyoxal + NADPH => Acetol + NADP+ | cytosol | 1.1.1.- | WP_066458055.1 | -
LGTHL: Lactoylglutathione lyase | Reduced glutathione + Methylglyoxal => (R)-S-Lactoylglutathione | cytosol | 4.4.1.5 | WP_066459696.1 | -
GLYOX: Hydroxyacylglutathione hydrolase | H2O + (R)-S-Lactoylglutathione => Reduced glutathione + H+ + D-Lactate | cytosol | 3.1.2.6 | WP_066455123.1 | -